A KEGG organism pathway
Organism: Panthera uncia (snow leopard) (Eukaryotes > Animals > Mammals > Carnivora)
Projected from a reference pathway through KEGG orthologs, so not all of it need apply to this organism.

Reaction sequence 1
(1) Uracil <=> 5,6-Dihydrouracil. 5,6-Dihydrouracil + NADP+ <=> Uracil + NADPH + H+ (R00978, EC 1.3.1.2). Catalysed by dihydropyrimidine dehydrogenase (NADP+): DPYD (125913348).
(2) 5,6-Dihydrouracil <=> 3-Ureidopropionate. 5,6-Dihydrouracil + H2O <=> 3-Ureidopropionate (R02269, EC 3.5.2.2). Catalysed by dihydropyrimidinase: DPYS (125924481).
(3) 3-Ureidopropionate => beta-Alanine. 3-Ureidopropionate + H2O <=> beta-Alanine + CO2 + Ammonia (R00905, EC 3.5.1.6). Catalysed by beta-ureidopropionase: UPB1 (125914018).
(4) New starting compound: Thymine <=> (R)-5,6-Dihydrothymine. (R)-5,6-Dihydrothymine + NADP+ <=> Thymine + NADPH + H+ (R01415, EC 1.3.1.2). Catalysed by dihydropyrimidine dehydrogenase (NADP+): DPYD.
(5) (R)-5,6-Dihydrothymine <=> (R)-3-Ureidoisobutyrate. (R)-5,6-Dihydrothymine + H2O <=> (R)-3-Ureidoisobutyrate (R03055, EC 3.5.2.2). Catalysed by dihydropyrimidinase: DPYS.
(6) (R)-3-Ureidoisobutyrate => (R)-3-Amino-2-methylpropanoate. (R)-3-Ureidoisobutyrate + H2O <=> (R)-3-Amino-2-methylpropanoate + CO2 + Ammonia (R04666, EC 3.5.1.6). Catalysed by beta-ureidopropionase: UPB1.

Reaction sequence 2
(1) UDP => dUDP. dUDP + Thioredoxin disulfide + H2O <=> Thioredoxin + UDP (R02018, EC 1.17.4.1). Catalysed by ribonucleoside-diphosphate reductase subunit M1: RRM1 (125937019); ribonucleoside-diphosphate reductase subunit M2: RRM2B (125924777), RRM2 (125937690).
(2) dUDP <=> dUTP. ATP + dUDP <=> ADP + dUTP (R02331, EC 2.7.4.6). Catalysed by nucleoside-diphosphate kinase: NME7 (125925119), NME2 (125926717), 125926718, NME3 (125927156), NME4 (125928392), NME6 (125930677); adenylate/nucleoside-diphosphate kinase: AK9 (125938789).
(3) dUTP => dUMP. dUTP + H2O <=> dUMP + Diphosphate (R02100, EC 3.6.1.23). Catalysed by dUTP diphosphatase: DUT (125909980), 125919950, 125932193.
(4) dUMP => dTMP. dUMP + 5,10-Methylenetetrahydrofolate <=> Dihydrofolate + dTMP (R02101, EC 2.1.1.45). Catalysed by thymidylate synthase: TYMS (125914413).
(5) dTMP => dTDP. ATP + dTMP <=> ADP + dTDP (R02094, EC 2.7.4.9). Catalysed by dTMP kinase: DTYMK (125910975).
(6) dTDP <=> dTTP. ATP + dTDP <=> ADP + dTTP (R02093, EC 2.7.4.6). Catalysed by nucleoside-diphosphate kinase: NME7, NME2, 125926718, NME3, NME4, NME6; adenylate/nucleoside-diphosphate kinase: AK9.

Reaction sequence 3
(1) UMP <=> UDP. ATP + UMP <=> ADP + UDP (R00158, EC 2.7.4.14). Catalysed by UMP-CMP kinase: CMPK1 (125912643); UMP-CMP kinase 2, mitochondrial: CMPK2 (125937360).
(2) UDP <=> UTP. ATP + UDP <=> ADP + UTP (R00156, EC 2.7.4.6). Catalysed by nucleoside-diphosphate kinase: NME7, NME2, 125926718, NME3, NME4, NME6; adenylate/nucleoside-diphosphate kinase: AK9.
(3) UTP => CTP. ATP + UTP + Ammonia <=> ADP + Orthophosphate + CTP (R00571, EC 6.3.4.2). Catalysed by CTP synthase: CTPS1 (125912724), CTPS2 (125931509). Alternatively: ATP + UTP + L-Glutamine + H2O <=> ADP + Orthophosphate + CTP + L-Glutamate (R00573, EC 6.3.4.2). Catalysed by CTP synthase: CTPS1, CTPS2.
(4) CTP <=> CDP. ATP + CDP <=> ADP + CTP (R00570, EC 2.7.4.6). Catalysed by nucleoside-diphosphate kinase: NME7, NME2, 125926718, NME3, NME4, NME6; adenylate/nucleoside-diphosphate kinase: AK9.

Reaction sequence 4
(1) ADP => dADP. dADP + Thioredoxin disulfide + H2O <=> Thioredoxin + ADP (R02017, EC 1.17.4.1). Catalysed by ribonucleoside-diphosphate reductase subunit M1: RRM1; ribonucleoside-diphosphate reductase subunit M2: RRM2B, RRM2.
(2) dADP => dATP. ATP + dADP <=> ADP + dATP (R01137, EC 2.7.4.6). Catalysed by nucleoside-diphosphate kinase: NME7, NME2, 125926718, NME3, NME4, NME6; adenylate/nucleoside-diphosphate kinase: AK9.
(3) New starting compound: GDP => dGDP. dGDP + Thioredoxin disulfide + H2O <=> GDP + Thioredoxin (R02019, EC 1.17.4.1). Catalysed by ribonucleoside-diphosphate reductase subunit M1: RRM1; ribonucleoside-diphosphate reductase subunit M2: RRM2B, RRM2.
(4) dGDP => dGTP. ATP + dGDP <=> ADP + dGTP (R01857, EC 2.7.4.6). Catalysed by nucleoside-diphosphate kinase: NME7, NME2, 125926718, NME3, NME4, NME6; adenylate/nucleoside-diphosphate kinase: AK9.
(5) New starting compound: CDP => dCDP. dCDP + Thioredoxin disulfide + H2O <=> Thioredoxin + CDP (R02024, EC 1.17.4.1). Catalysed by ribonucleoside-diphosphate reductase subunit M1: RRM1; ribonucleoside-diphosphate reductase subunit M2: RRM2B, RRM2.
(6) dCDP <=> dCTP. ATP + dCDP <=> ADP + dCTP (R02326, EC 2.7.4.6). Catalysed by nucleoside-diphosphate kinase: NME7, NME2, 125926718, NME3, NME4, NME6; adenylate/nucleoside-diphosphate kinase: AK9.
(7) New starting compound: UDP => dUDP. Reaction R02018 (RRM1, RRM2B, RRM2), as in step 1 of reaction sequence 2.
(8) dUDP <=> dUTP. Reaction R02331 (NME7, NME2, 125926718, NME3, NME4, NME6, AK9), as in step 2 of reaction sequence 2.

Reaction sequence 5
(1) L-Glutamine => Carbamoyl phosphate. 2 ATP + L-Glutamine + HCO3- + H2O <=> 2 ADP + Orthophosphate + L-Glutamate + Carbamoyl phosphate (R00575, EC 6.3.5.5). Catalysed by carbamoyl-phosphate synthase / aspartate carbamoyltransferase / dihydroorotase: CAD (125937592).
(2) Carbamoyl phosphate => N-Carbamoyl-L-aspartate. Carbamoyl phosphate + L-Aspartate <=> Orthophosphate + N-Carbamoyl-L-aspartate (R01397, EC 2.1.3.2). Catalysed by carbamoyl-phosphate synthase / aspartate carbamoyltransferase / dihydroorotase: CAD.
(3) N-Carbamoyl-L-aspartate <=> (S)-Dihydroorotate. (S)-Dihydroorotate + H2O <=> N-Carbamoyl-L-aspartate (R01993, EC 3.5.2.3). Catalysed by carbamoyl-phosphate synthase / aspartate carbamoyltransferase / dihydroorotase: CAD.
(4) (S)-Dihydroorotate <=> Orotate. (S)-Dihydroorotate + Quinone <=> Orotate + Hydroquinone (R01868, EC 1.3.5.2). Catalysed by dihydroorotate dehydrogenase: DHODH (125916376).
(5) Orotate + 5-Phospho-alpha-D-ribose 1-diphosphate <=> Orotidine 5'-phosphate. Orotidine 5'-phosphate + Diphosphate <=> Orotate + 5-Phospho-alpha-D-ribose 1-diphosphate (R01870, EC 2.4.2.10). Catalysed by uridine monophosphate synthetase: UMPS (125921794).
(6) Orotidine 5'-phosphate => UMP. Orotidine 5'-phosphate <=> UMP + CO2 (R00965, EC 4.1.1.23). Catalysed by uridine monophosphate synthetase: UMPS.

Further reactions
  UMP => Uridine. UMP + H2O <=> Uridine + Orthophosphate (R00963, EC 3.1.3.5). Catalysed by 5'-nucleotidase: NT5C1A (125912731), NT5C (125926382), NT5M (125927551), NT5C2 (125932923), NT5DC4 (125937434), NT5C1B (125937644); 5'-nucleotidase: NT5E (125938675).
  Uridine => UMP. ATP + Uridine <=> ADP + UMP (R00964, EC 2.7.1.48). Catalysed by uridine kinase: UCK1 (125922790), UCK2 (125925941), UCKL1 (125936388).
  Uridine => UMP. UTP + Uridine <=> UDP + UMP (R00967). Catalysed by uridine kinase: UCK1, UCK2, UCKL1.
  Uridine => UMP. GTP + Uridine <=> GDP + UMP (R00968, EC 2.7.1.48). Catalysed by uridine kinase: UCK1, UCK2, UCKL1.
  Uridine => UMP. ITP + Uridine <=> IDP + UMP (R00970). Catalysed by uridine kinase: UCK1, UCK2, UCKL1.
  Uridine <=> Uracil. Uridine + Orthophosphate <=> Uracil + alpha-D-Ribose 1-phosphate (R01876, EC 2.4.2.3). Catalysed by uridine phosphorylase: UPP1 (125929762).
  Uridine => UMP. dGTP + Uridine <=> dGDP + UMP (R01880). Catalysed by uridine kinase: UCK1, UCK2, UCKL1.
  Uridine => UMP. dTTP + Uridine <=> dTDP + UMP (R02097). Catalysed by uridine kinase: UCK1, UCK2, UCKL1.
  Uridine => UMP. dCTP + Uridine <=> dCDP + UMP (R02327). Catalysed by uridine kinase: UCK1, UCK2, UCKL1.
  Uridine => UMP. dUTP + Uridine <=> dUDP + UMP (R02332). Catalysed by uridine kinase: UCK1, UCK2, UCKL1.
  UDP => UMP. UDP + H2O <=> UMP + Orthophosphate (R00155, EC 3.6.1.5, 3.6.1.6). Catalysed by apyrase: ENTPD3 (125921406), ENTPD8 (125923918), ENTPD1 (125932830); ectonucleoside triphosphate diphosphohydrolase 5/6: ENTPD5 (125908693), ENTPD6 (125936182); ectonucleoside triphosphate diphosphohydrolase 4: ENTPD4 (125923345).
  dUMP => dUDP. ATP + dUMP <=> ADP + dUDP (R02098, EC 2.7.4.9). Catalysed by dTMP kinase: DTYMK.
  dUMP => Deoxyuridine. dUMP + H2O <=> Deoxyuridine + Orthophosphate (R02102, EC 3.1.3.5, 3.1.3.89). Catalysed by 5'-nucleotidase: NT5C1A, NT5C, NT5M, NT5C2, NT5DC4, NT5C1B; 5'-deoxynucleotidase: HDDC2 (125938886); 5'-nucleotidase: NT5E.
  Deoxyuridine => dUMP. ATP + Deoxyuridine <=> ADP + dUMP (R02099, EC 2.7.1.21). Catalysed by thymidine kinase: TK2 (125916392), TK1 (125926306).
  Deoxyuridine <=> Uracil. Deoxyuridine + Orthophosphate <=> Uracil + 2-Deoxy-D-ribose 1-phosphate (R02484, EC 2.4.2.3). Catalysed by uridine phosphorylase: UPP1.
  dTMP => Thymidine. dTMP + H2O <=> Thymidine + Orthophosphate (R01569, EC 3.1.3.5, 3.1.3.89). Catalysed by 5'-nucleotidase: NT5C1A, NT5C, NT5M, NT5C2, NT5DC4, NT5C1B; 5'-deoxynucleotidase: HDDC2; 5'-nucleotidase: NT5E.
  Thymidine => dTMP. ATP + Thymidine <=> ADP + dTMP (R01567, EC 2.7.1.21). Catalysed by thymidine kinase: TK2, TK1.
  dTDP => dTMP. dTDP + H2O <=> dTMP + Orthophosphate (R02092, EC 3.6.1.5). Catalysed by apyrase: ENTPD3, ENTPD8, ENTPD1.
  dTTP => dTDP. dTTP + H2O <=> dTDP + Orthophosphate (R02095, EC 3.6.1.5). Catalysed by apyrase: ENTPD3, ENTPD8, ENTPD1.
  dTTP => dTMP. dTTP + H2O <=> dTMP + Diphosphate (R11323, EC 3.6.1.9, 3.6.1.-). Catalysed by ectonucleotide pyrophosphatase/phosphodiesterase family member 1/3: ENPP3 (125938915), ENPP1 (125938916); putative bifunctional nucleoside triphosphate pyrophosphatase / methyltransferase: ASMTL (125932328).
  UTP => UDP. UTP + H2O <=> UDP + Orthophosphate (R00159, EC 3.6.1.5). Catalysed by apyrase: ENTPD3, ENTPD8, ENTPD1.
  UTP => UMP. UTP + H2O <=> UMP + Diphosphate (R00662, EC 3.6.1.9, 3.6.1.-). Catalysed by ectonucleotide pyrophosphatase/phosphodiesterase family member 1/3: ENPP3, ENPP1; putative bifunctional nucleoside triphosphate pyrophosphatase / methyltransferase: ASMTL.
  CTP => CMP. CTP + H2O <=> CMP + Diphosphate (R00515, EC 3.6.1.9, 3.6.1.-). Catalysed by ectonucleotide pyrophosphatase/phosphodiesterase family member 1/3: ENPP3, ENPP1; putative bifunctional nucleoside triphosphate pyrophosphatase / methyltransferase: ASMTL.
  Cytidine => CMP. ATP + Cytidine <=> ADP + CMP (R00513, EC 2.7.1.48). Catalysed by uridine kinase: UCK1, UCK2, UCKL1.
  CMP => Cytidine. CMP + H2O <=> Cytidine + Orthophosphate (R00511, EC 3.1.3.5, 3.1.3.91). Catalysed by 5'-nucleotidase: NT5C1A, NT5C, NT5M, NT5C2, NT5DC4, NT5C1B; 5'-nucleotidase: NT5E; 7-methylguanosine nucleotidase: NT5C3B (125926556), NT5C3A (125930039).
  Cytidine => CMP. UTP + Cytidine <=> UDP + CMP (R00516). Catalysed by uridine kinase: UCK1, UCK2, UCKL1.
  CMP <=> CDP. ATP + CMP <=> ADP + CDP (R00512, EC 2.7.4.14). Catalysed by UMP-CMP kinase: CMPK1; UMP-CMP kinase 2, mitochondrial: CMPK2.
  CDP => CMP. CDP + H2O <=> CMP + Orthophosphate (R00514, EC 3.6.1.5). Catalysed by apyrase: ENTPD3, ENTPD8, ENTPD1.
  dCTP => dCMP. dCTP + H2O <=> dCMP + Diphosphate (R01668, EC 3.6.1.12). Catalysed by dCTP diphosphatase: DCTPP1 (125928077).
  dCMP => dUMP. dCMP + H2O <=> dUMP + Ammonia (R01663, EC 3.5.4.12). Catalysed by dCMP deaminase: DCTD (125923465).
  dCMP => Deoxycytidine. dCMP + H2O <=> Deoxycytidine + Orthophosphate (R01664, EC 3.1.3.5, 3.1.3.89). Catalysed by 5'-nucleotidase: NT5C1A, NT5C, NT5M, NT5C2, NT5DC4, NT5C1B; 5'-deoxynucleotidase: HDDC2; 5'-nucleotidase: NT5E.
  Deoxycytidine => dCMP. ATP + Deoxycytidine <=> ADP + dCMP (R01666, EC 2.7.1.74). Catalysed by deoxycitidine/deoxyadenosine/deoxyguanosine kinase: DCK (125922797).
  dCMP <=> dCDP. ATP + dCMP <=> ADP + dCDP (R01665, EC 2.7.4.14). Catalysed by UMP-CMP kinase: CMPK1; UMP-CMP kinase 2, mitochondrial: CMPK2.
  2'-Deoxy-5-hydroxymethylcytidine-5'-diphosphate => 2'-Deoxy-5-hydroxymethylcytidine-5'-triphosphate. 2'-Deoxy-5-hydroxymethylcytidine-5'-diphosphate + ATP <=> 2'-Deoxy-5-hydroxymethylcytidine-5'-triphosphate + ADP (R00139, EC 2.7.4.6). Catalysed by nucleoside-diphosphate kinase: NME7, NME2, 125926718, NME3, NME4, NME6.
  Deoxycytidine => Deoxyuridine. Deoxycytidine + H2O <=> Deoxyuridine + Ammonia (R02485, EC 3.5.4.5). Catalysed by cytidine deaminase: CDA (125913015).
  Cytidine => CMP. GTP + Cytidine <=> GDP + CMP (R00517, EC 2.7.1.48). Catalysed by uridine kinase: UCK1, UCK2, UCKL1.
  Cytidine => CMP. dATP + Cytidine <=> dADP + CMP (R01548). Catalysed by uridine kinase: UCK1, UCK2, UCKL1.
  Cytidine => Uridine. Cytidine + H2O <=> Uridine + Ammonia (R01878, EC 3.5.4.5). Catalysed by cytidine deaminase: CDA.
  Cytidine => CMP. dGTP + Cytidine <=> dGDP + CMP (R02091). Catalysed by uridine kinase: UCK1, UCK2, UCKL1.
  Cytidine => CMP. dCTP + Cytidine <=> dCDP + CMP (R02371). Catalysed by uridine kinase: UCK1, UCK2, UCKL1.
  Cytidine => CMP. dUTP + Cytidine <=> dUDP + CMP (R02372). Catalysed by uridine kinase: UCK1, UCK2, UCKL1.
  CTP => CDP. CTP + H2O <=> CDP + Orthophosphate (R00569, EC 3.6.1.5). Catalysed by apyrase: ENTPD3, ENTPD8, ENTPD1.
  P1,P4-Bis(5'-uridyl) tetraphosphate => UTP. P1,P4-Bis(5'-uridyl) tetraphosphate + H2O <=> UTP + UMP (R00969, EC 3.6.1.17). Catalysed by bis(5'-nucleosidyl)-tetraphosphatase: NUDT2 (125918926).

Compounds on the reference map, across all species
UDP; DNA; RNA; CMP; CTP; L-Glutamine; UTP; Urea; beta-Alanine; UMP; Uracil; CDP; 5-Phospho-alpha-D-ribose 1-diphosphate; Carbamoyl phosphate; Thymine; Thymidine; 3-Oxopropanoate; dCMP; Orotate; Uridine; (S)-Dihydroorotate; dTDP; dTMP; dUMP; Cytosine; Malonate; 5,6-Dihydrouracil; N-Carbamoyl-L-aspartate; dCTP; dTTP; dUTP; Cytidine; Deoxyuridine; 2-Deoxy-D-ribose 1-phosphate; dCDP; Barbiturate; Deoxycytidine; 3',5'-Cyclic CMP; 3-Hydroxypropanoate; Orotidine 5'-phosphate; Pseudouridine 5'-phosphate; (R)-3-Amino-2-methylpropanoate; dUDP; 3'-UMP; Carbamate; Pseudouridine; Methylmalonate; 2',3'-Cyclic CMP; 2',3'-Cyclic UMP; 5-Methylcytosine; 3-Ureidopropionate; 5-Hydroxymethyldeoxycytidylate; 5-Methylbarbiturate; 3'-CMP; P1,P4-Bis(5'-uridyl) tetraphosphate; 2'-Deoxy-5-hydroxymethylcytidine-5'-diphosphate; 2'-Deoxy-5-hydroxymethylcytidine-5'-triphosphate; 3-Oxo-3-ureidopropanoate; (Z)-3-Ureidoacrylate peracid; (Z)-3-Peroxyaminoacrylate; Aminoacrylate; Ureidoacrylate; 3-Oxo-3-ureidoisobutyrate; (R)-5,6-Dihydrothymine; (R)-3-Ureidoisobutyrate; 3',5'-Cyclic UMP

This pathway is Pyrimidine metabolism - Panthera uncia (snow leopard).
KEGG pathway puc00240
Class: Metabolism > Nucleotide metabolism

Modules complete in this genome
  Pyrimidine degradation, uracil => beta-alanine, thymine => 3-aminoisobutanoate (M00046)
  Pyrimidine ribonucleotide biosynthesis, UMP => UDP/UTP,CDP/CTP (M00052)
  Deoxyribonucleotide biosynthesis, ADP/GDP/CDP/UDP => dATP/dGTP/dCTP/dUTP (M00053)
  Pyrimidine deoxyribonucleotide biosynthesis, UDP => dTTP (M00938)

Related pathways
  Pentose phosphate pathway; Arginine biosynthesis; Alanine, aspartate and glutamate metabolism; Valine, leucine and isoleucine degradation; beta-Alanine metabolism
